Organism: Mycobacterium syngnathidarum. Proteins placed by automatic annotation (unreviewed entries).

Sub-pathway: pyridoxal 5'-phosphate from pyridoxine 5'-phosphate
Step 1 of 1: pyridoxal 5'-phosphate synthase (EC 1.4.3.5). Genes: pdxH (BKG61_10775, A0A1Q9W9S7)
  pyridoxine 5'-phosphate + O2 = pyridoxal 5'-phosphate + H2O2 [RHEA:15149]
  pyridoxamine 5'-phosphate + O2 + H2O = pyridoxal 5'-phosphate + H2O2 + NH4(+) [RHEA:15817]

Pathway: pyridoxal 5'-phosphate salvage (cofactor metabolism) in Mycobacterium syngnathidarum.
